# RNA biosynthesis > RNA polymerase II-dependent transcription > transcription co-activation > TFIId complex > component TAF14

Organism: Magnolia biondii
Source: MapMan bin assignment (PLAZA 5.0)

Genes assigned to this bin (1):
- MBI05_g12567_MAGBIO

Identifier: 15.3.4.2.9
Parent bin: RNA biosynthesis > RNA polymerase II-dependent transcription > transcription co-activation > TFIId complex
